Pathway: Glycosylphosphatidylinositol (GPI)-anchor biosynthesis - Nothoprocta perdicaria (Chilean tinamou)
KEGG pathway npd00563
Organism: Nothoprocta perdicaria (Chilean tinamou) (Eukaryotes > Animals > Birds > Palaeognathae)
The steps and any description are KEGG's general ones. This genome's genes are matched to them by orthology.
Class: Metabolism > Glycan biosynthesis and metabolism

GPI-anchor biosynthesis, core oligosaccharide (module M00065, complete in this genome)
1) 1-Phosphatidyl-D-myo-inositol => (GlcNAc)1 (Ino-P)1. UDP-N-acetyl-D-glucosamine + 1-Phosphatidyl-D-myo-inositol <=> UDP + G00143 (R05916, EC 2.4.1.198). Catalysed by phosphatidylinositol N-acetylglucosaminyltransferase subunit A: PIGA (112944005); phosphatidylinositol N-acetylglucosaminyltransferase subunit H: PIGH (112946404); phosphatidylinositol N-acetylglucosaminyltransferase subunit C: PIGC (112951130); phosphatidylinositol N-acetylglucosaminyltransferase subunit Q: PIGQ (112953414); phosphatidylinositol N-acetylglucosaminyltransferase subunit P: PIGP (112959065); dolichol phosphate-mannose biosynthesis regulatory protein: DPM2 (112956096); phosphatidylinositol N-acetylglucosaminyltransferase subunit Y: PIGY (112947846).
2) (GlcNAc)1 (Ino-P)1 => (GlcN)1 (Ino-P)1. G00143 + H2O <=> G00144 + Acetate (R05917, EC 3.5.1.89). Catalysed by N-acetylglucosaminylphosphatidylinositol deacetylase: PIGL (112945382).
3) (GlcN)1 (Ino-P)1 => (GlcN)1 (Ino(acyl)-P)1. G00144 + Palmitoyl-CoA <=> G00145 + CoA (R05918, EC 2.3.-.-). Catalysed by glucosaminylphosphatidylinositol acyltransferase: PIGW (112954539).
4) (GlcN)1 (Ino(acyl)-P)1 => (GlcN)1 (Ino(acyl)-P)1 (Man)1. Dolichyl phosphate D-mannose + G00145 <=> Dolichyl phosphate + G00146 (R05919, EC 2.4.1.-). Catalysed by GPI mannosyltransferase 1 subunit M: PIGM (112952022); GPI mannosyltransferase 1 subunit X: PIGX (112944841).
5) (GlcN)1 (Ino(acyl)-P)1 (Man)1 <=> (GlcN)1 (Ino(acyl)-P)1 (Man)2. G00146 + Dolichyl phosphate D-mannose <=> G13128 + Dolichyl phosphate (R12350, EC 2.4.1.-). Catalysed by GPI mannosyltransferase 2: PIGV (112950776).
6) (GlcN)1 (Ino(acyl)-P)1 (Man)2 <=> (GlcN)1 (Ino(acyl)-P)1 (Man)2 (EtN)1 (P)1. G13128 + Phosphatidylethanolamine <=> G00148 + 1,2-Diacyl-sn-glycerol (R12351, EC 2.7.-.-). Catalysed by GPI ethanolamine phosphate transferase 1: PIGN (112943412).
7) (GlcN)1 (Ino(acyl)-P)1 (Man)2 (EtN)1 (P)1 => (GlcN)1 (Ino(acyl)-P)1 (Man)3 (EtN)1 (P)1. Dolichyl phosphate D-mannose + G00148 <=> Dolichyl phosphate + G00149 (R05922, EC 2.4.1.-). Catalysed by GPI mannosyltransferase 3: PIGB (112952867).
8) (GlcN)1 (Ino(acyl)-P)1 (Man)3 (EtN)1 (P)1 => (GlcN)1 (Ino(acyl)-P)1 (Man)3 (EtN)2 (P)2. Phosphatidylethanolamine + G00149 <=> 1,2-Diacyl-sn-glycerol + G13044 (R08107, EC 2.7.-.-). Catalysed by GPI ethanolamine phosphate transferase 2/3 subunit F: PIGF (112953235); GPI ethanolamine phosphate transferase 3 subunit O: PIGO (112947828).
9) (GlcN)1 (Ino(acyl)-P)1 (Man)3 (EtN)2 (P)2 => (GlcN)1 (Ino(acyl)-P)1 (Man)3 (EtN)3 (P)3. Phosphatidylethanolamine + G13044 <=> 1,2-Diacyl-sn-glycerol + G13152 (R12702, EC 2.7.-.-). Catalysed by GPI ethanolamine phosphate transferase 2/3 subunit F: PIGF; ethanolamine phosphate transferase 2 subunit G: PIGG (112956417).

GPI-anchor remodeling (module M00983, complete in this genome)
1) C22970 => C22971. C22970 + H2O <=> C22971 + Hexadecanoic acid (R13398, EC 3.-.-.-). Catalysed by GPI inositol-deacylase: PGAP1 (112954727).
2) C22971 => C22963. C22971 + H2O <=> C22963 + Ethanolamine phosphate (R13399, EC 3.1.-.-). Catalysed by ethanolamine phosphate phosphodiesterase: MPPE1 (112942827).
3) C22963 => C22964. C22963 + H2O <=> C22964 + Unsaturated fatty acid (R13394, EC 3.1.1.-). Catalysed by post-GPI attachment to proteins factor 3: PGAP3 (112949027).
4) C22964 => C22965. Reaction R13396. No gene is listed for this step.

Further reactions
(GlcN)1 (Ino-P)1 => 6-(alpha-D-glucosaminyl)-1D-myo-inositol. G00144 + H2O <=> 6-(alpha-D-glucosaminyl)-1D-myo-inositol + Phosphatidate (R06623, EC 3.1.4.50). Catalysed by glycosylphosphatidylinositol phospholipase D: 112958299, 112958300.
Dolichyl phosphate D-mannose + (GlcN)1 (Ino(acyl)-P)1 (Man)3 (EtN)1 (P)1 => (GlcN)1 (Ino(acyl)-P)1 (Man)4 (EtN)1 (P)1. Dolichyl phosphate D-mannose + G00149 <=> Dolichyl phosphate + G00140 (R07129, EC 2.4.1.-). Catalysed by GPI mannosyltransferase 4: PIGZ (112947463).
(GlcN)1 (Ino(acyl)-P)1 (Man)4 (EtN)1 (P)1 + Phosphatidylethanolamine => (GlcN)1 (Ino(acyl)-P)1 (Man)4 (EtN)2 (P)2. Phosphatidylethanolamine + G00140 <=> 1,2-Diacyl-sn-glycerol + G00141 (R05923, EC 2.7.-.-). Catalysed by GPI ethanolamine phosphate transferase 2/3 subunit F: PIGF; GPI ethanolamine phosphate transferase 3 subunit O: PIGO.
(GlcN)1 (Ino(acyl)-P)1 (Man)4 (EtN)2 (P)2 + Phosphatidylethanolamine => (GlcN)1 (Ino(acyl)-P)1 (Man)4 (EtN)3 (P)3. Phosphatidylethanolamine + G00141 <=> 1,2-Diacyl-sn-glycerol + G00151 (R05924, EC 2.7.-.-). Catalysed by GPI ethanolamine phosphate transferase 2/3 subunit F: PIGF; ethanolamine phosphate transferase 2 subunit G: PIGG.
C22972 => Hexadecanoic acid + C22966. C22972 + H2O <=> C22966 + Hexadecanoic acid (R12687, EC 3.-.-.-). Catalysed by GPI inositol-deacylase: PGAP1.
C22966 => C22967. C22966 + H2O <=> C22967 + Unsaturated fatty acid (R13395, EC 3.1.1.-). Catalysed by post-GPI attachment to proteins factor 3: PGAP3.
(GlcN)1 (Man)3 (EtN)2 (P)2 (protein)1 (Ino-P)1 => (GalNAc)1 (GlcN)1 (Man)3 (EtN)2 (P)2 (protein)1 (Ino-P)1. UDP-N-acetyl-D-galactosamine + G13046 <=> UDP + G13350 (R13390). Catalysed by post-GPI attachment to proteins factor 4: PGAP4 (112953964).

Other genes on the map
PIGK (112957340): GPI-anchor transamidase subunit K [K05290]
PIGS (112954677): GPI-anchor transamidase subunit S [K05291]
PIGT (112949599): GPI-anchor transamidase subunit T [K05292]
PIGU (112945696): GPI-anchor transamidase subunit U [K05293]

Modules complete in this genome
GPI-anchor biosynthesis, core oligosaccharide (M00065)
GPI-anchor remodeling (M00983)
